Allograft rejection - Talpa occidentalis (Iberian mole)
KEGG pathway tod05330
Organism: Talpa occidentalis (Iberian mole) (Eukaryotes > Animals > Mammals > Eulipotyphla)
Projected from a reference pathway through KEGG orthologs, so not all of it need apply to this organism.
Class: Human Diseases > Immune disease

Allograft rejection is the consequence of the recipient's alloimmune response to nonself antigens expressed by donor tissues. After transplantation of organ allografts, there are two pathways of antigen presentation. In the direct pathway, recipient T cells react to intact allogeneic MHC molecules expressed on the surface of donor cells. This pathway would activate host CD4 or CD8 T cells. In contrast, donor MHC molecules (and all other proteins) shed from the graft can be taken up by host APCs and presented to recipient T cells in the context of self-MHC molecules - the indirect pathway. Such presentation activates predominantly CD4 T cells. A direct cytotoxic T-cell attack on graft cells can be made only by T cells that recognize the graft MHC molecules directly. Nontheless, T cells with indirect allospecificity can contribute to graft rejection by activating macrophages, which cause tissue injury and fibrosis, and are also likely to be important in the development of an alloantibody response to graft.

Interactions and regulation (reference wiring, genes placed by orthology):
- 119233314 [MHC1] group (119233314 [MHC1], 119236634 [MHC1], 119242843 [MHC1], 119242845 [MHC1], 119243231 [MHC1], 119243833 [MHC1], 119248584 [MHC1], 119251067 [MHC1], 119251071 [MHC1], 119251072 [MHC1], 119251075 [MHC1], 119251077 [MHC1], 119251117 [MHC1], 119251138 [MHC1], 119251165 [MHC1], 119251167 [MHC1], 119251183 [MHC1], 119251189 [MHC1], 119251196 [MHC1], 119251199 [MHC1], 119251208 [MHC1], 119251212 [MHC1], 119251215 [MHC1], 119251229 [MHC1], 119251240 [MHC1], 119251268 [MHC1], 119251270 [MHC1], 119251277 [MHC1], 119251278 [MHC1], 119251289 [MHC1], 119251297 [MHC1], 119251301 [MHC1], 119251308 [MHC1], 119251309 [MHC1], 119251319 [MHC1], 119251322 [MHC1], 119251332 [MHC1], 119251343 [MHC1], 119251946 [MHC1], 119251966 [MHC1], 119251970 [MHC1], 119251974 [MHC1], 119251982 [MHC1], 119251983 [MHC1], 119251986 [MHC1], 119251987 [MHC1], 119251994 [MHC1], 119251995 [MHC1], 119251996 [MHC1], 119251998 [MHC1], 119252000 [MHC1], 119252001 [MHC1], 119252003 [MHC1], 119252004 [MHC1], 119252005 [MHC1], 119252018 [MHC1], 119252020 [MHC1], 119252022 [MHC1], 119252031 [MHC1], 119252033 [MHC1], 119252034 [MHC1], 119252037 [MHC1], 119252039 [MHC1], 119252040 [MHC1], 119252045 [MHC1], 119252048 [MHC1], 119252056 [MHC1], 119252057 [MHC1], 119252059 [MHC1], 119252060 [MHC1], 119252067 [MHC1], 119252069 [MHC1], 119252072 [MHC1], 119252075 [MHC1], 119252076 [MHC1], 119252098 [MHC1], 119252138 [MHC1], 119252140 [MHC1], 119252145 [MHC1], 119252149 [MHC1], 119252151 [MHC1], 119252154 [MHC1], 119252156 [MHC1], 119252157 [MHC1], 119252159 [MHC1], 119252162 [MHC1], 119252164 [MHC1], 119252165 [MHC1], 119252167 [MHC1], 119252170 [MHC1], 119252172 [MHC1], 119252178 [MHC1], 119252180 [MHC1], 119252182 [MHC1], 119252186 [MHC1], 119252187 [MHC1], 119252189 [MHC1], 119252191 [MHC1], 119252311 [MHC1], 119253123 [MHC1], 119253126 [MHC1], 119253172 [MHC1], 119253179 [MHC1], 119253184 [MHC1], 119253185 [MHC1], 119253190 [MHC1], 119253192 [MHC1], 119253199 [MHC1], 119253215 [MHC1], 119253216 [MHC1], 119253231 [MHC1], 119253263 [MHC1], 119253903 [MHC1], 119253926 [MHC1], 119258418 [MHC1], 119258434 [MHC1], 119258435 [MHC1]) activates 119238019 [TRAV].
- CD80/CD86 activates CD28.
- FASLG activates FAS.
- 119251395 [MHC2] group (119251395 [MHC2], 119252077 [MHC2], 119252079 [MHC2], 119252300 [MHC2], 119252301 [MHC2], 119252303 [MHC2], 119252305 [MHC2], 119252306 [MHC2], 119252307 [MHC2], 119252309 [MHC2], 119252310 [MHC2], 119252317 [MHC2], 119252318 [MHC2], 119252320 [MHC2], 119252323 [MHC2], 119252326 [MHC2], 119253063 [MHC2], 119253072 [MHC2], 119253280 [MHC2], 119253282 [MHC2]) activates 119238019 [TRAV].
- CD40LG activates CD40.

Genes:
- 119238086: mast cell protease 3-like [K01353; EC 3.4.21.79]
- 119238241: mast cell protease 3-like [K01353; EC 3.4.21.79]
- 119238975: granzyme B(G,H)-like [K01353; EC 3.4.21.79]
- 119239511: mast cell protease 3-like [K01353; EC 3.4.21.79]
- TNF (119253235): tumor necrosis factor isoform X1 [K03156]
- CD40 (119236102): tumor necrosis factor receptor superfamily member 5 [K03160]
- CD40LG (119246511): CD40 ligand [K03161]
- FASLG (119240071): tumor necrosis factor ligand superfamily member 6 [K04389]
- FAS (119233895): tumor necrosis factor receptor superfamily member 6 isoform X1 [K04390]
- IFNG (119248294): interferon gamma [K04687]
- IL12A (119256979): interleukin-12 subunit alpha [K05406]
- CD80 (119256815): T-lymphocyte activation antigen CD80 [K05412]
- CD86 (119257476): T-lymphocyte activation antigen CD86 isoform X1 [K05413]
- IL12B (119235953): interleukin-12 subunit beta [K05425]
- IL5 (119243489): interleukin-5 [K05428]
- IL2 (119233628): interleukin-2 [K05429]
- IL4 (119243728): interleukin-4 [K05430]
- IL10 (119233943): interleukin-10 [K05443]
- CD28 (119256129): T-cell-specific surface glycoprotein CD28 [K06470]
- 119233314: class I histocompatibility antigen, Gogo-OKO alpha chain-like [K06751]
- 119236634: H-2 class I histocompatibility antigen, Q10 alpha chain-like [K06751]
- 119242843: class I histocompatibility antigen, Gogo-OKO alpha chain-like isoform X2 [K06751]
- 119242845: patr class I histocompatibility antigen, A-108 alpha chain-like [K06751]
- 119243231: patr class I histocompatibility antigen, A-126 alpha chain-like [K06751]
- 119243833: class I histocompatibility antigen, Gogo-OKO alpha chain-like [K06751]
- 119248584: patr class I histocompatibility antigen, A-2 alpha chain-like [K06751]
- 119251067: HLA class I histocompatibility antigen, alpha chain G-like [K06751]
- 119251071: popy Class I histocompatibility antigen, A-1 alpha chain-like [K06751]
- 119251072: class I histocompatibility antigen, Gogo-C*0203 alpha chain-like [K06751]
- 119251075: class I histocompatibility antigen, Gogo-OKO alpha chain-like [K06751]
- 119251077: popy Class I histocompatibility antigen, A-1 alpha chain-like [K06751]
- 119251117: patr class I histocompatibility antigen, B-2 alpha chain-like isoform X2 [K06751]
- 119251138: class I histocompatibility antigen, Gogo-OKO alpha chain-like [K06751]
- 119251165: patr class I histocompatibility antigen, A-126 alpha chain-like [K06751]
- 119251167: patr class I histocompatibility antigen, A-126 alpha chain-like [K06751]
- 119251183: patr class I histocompatibility antigen, A-126 alpha chain-like [K06751]
- 119251189: HLA class I histocompatibility antigen, A alpha chain-like [K06751]
- 119251196: class I histocompatibility antigen, Gogo-OKO alpha chain-like [K06751]
- 119251199: patr class I histocompatibility antigen, A-108 alpha chain-like isoform X1 [K06751]
- 119251208: popy Class I histocompatibility antigen, A-1 alpha chain-like [K06751]
- 119251212: patr class I histocompatibility antigen, B-1 alpha chain-like [K06751]
- 119251215: patr class I histocompatibility antigen, B-1 alpha chain-like isoform X1 [K06751]
- 119251229: patr class I histocompatibility antigen, A-2 alpha chain-like [K06751]
- 119251240: patr class I histocompatibility antigen, A-126 alpha chain-like [K06751]
- 119251268: patr class I histocompatibility antigen, A-2 alpha chain-like [K06751]
- 119251270: patr class I histocompatibility antigen, A-2 alpha chain-like [K06751]
- 119251277: patr class I histocompatibility antigen, A-108 alpha chain-like [K06751]
- 119251278: patr class I histocompatibility antigen, A-108 alpha chain-like [K06751]
- 119251289: popy Class I histocompatibility antigen, A-1 alpha chain-like [K06751]
- 119251297: HLA class I histocompatibility antigen, alpha chain G-like [K06751]
- 119251301: patr class I histocompatibility antigen, A-108 alpha chain-like [K06751]
- 119251308: class I histocompatibility antigen, Gogo-C*0203 alpha chain-like [K06751]
- 119251309: patr class I histocompatibility antigen, A-126 alpha chain-like [K06751]
- 119251319: class I histocompatibility antigen, Gogo-OKO alpha chain-like [K06751]
- 119251322: patr class I histocompatibility antigen, A-126 alpha chain-like [K06751]
- 119251332: patr class I histocompatibility antigen, A-2 alpha chain-like [K06751]
- 119251343: patr class I histocompatibility antigen, A-126 alpha chain-like isoform X1 [K06751]
- 119251946: class I histocompatibility antigen, Gogo-OKO alpha chain-like [K06751]
- 119251966: popy Class I histocompatibility antigen, A-1 alpha chain-like [K06751]
- 119251970: patr class I histocompatibility antigen, A-2 alpha chain-like [K06751]
- 119251974: class I histocompatibility antigen, Gogo-B*0101 alpha chain-like isoform X1 [K06751]
- 119251982: patr class I histocompatibility antigen, B-1 alpha chain-like [K06751]
- 119251983: patr class I histocompatibility antigen, A-2 alpha chain-like isoform X1 [K06751]
- 119251986: class I histocompatibility antigen, Gogo-C*0202 alpha chain-like isoform X1 [K06751]
- 119251987: popy Class I histocompatibility antigen, A-1 alpha chain-like [K06751]
- 119251994: patr class I histocompatibility antigen, A-126 alpha chain-like isoform X1 [K06751]
- 119251995: patr class I histocompatibility antigen, A-126 alpha chain-like isoform X1 [K06751]
- 119251996: popy Class I histocompatibility antigen, A-1 alpha chain-like [K06751]
- 119251998: HLA class I histocompatibility antigen, A alpha chain-like isoform X1 [K06751]
- 119252000: patr class I histocompatibility antigen, A-108 alpha chain-like isoform X4 [K06751]
- 119252001: popy Class I histocompatibility antigen, A-1 alpha chain-like [K06751]
- 119252003: class I histocompatibility antigen, Gogo-OKO alpha chain-like isoform X2 [K06751]
- 119252004: saoe class I histocompatibility antigen, A alpha chain-like [K06751]
- 119252005: patr class I histocompatibility antigen, A-108 alpha chain-like [K06751]
- 119252018: patr class I histocompatibility antigen, A-126 alpha chain-like [K06751]
- 119252020: HLA class I histocompatibility antigen, A alpha chain-like isoform X1 [K06751]
- 119252022: class I histocompatibility antigen, Gogo-OKO alpha chain-like isoform X2 [K06751]
- 119252031: patr class I histocompatibility antigen, A-126 alpha chain-like [K06751]
- 119252033: class I histocompatibility antigen, Gogo-B*0201 alpha chain-like [K06751]
- 119252034: class I histocompatibility antigen, Gogo-OKO alpha chain-like isoform X3 [K06751]
- 119252037: class I histocompatibility antigen, Gogo-B*0201 alpha chain-like [K06751]
- 119252039: patr class I histocompatibility antigen, A-126 alpha chain-like isoform X1 [K06751]
- 119252040: patr class I histocompatibility antigen, A-126 alpha chain-like isoform X1 [K06751]
- 119252045: HLA class I histocompatibility antigen, alpha chain G-like [K06751]
- 119252048: patr class I histocompatibility antigen, A-108 alpha chain-like isoform X3 [K06751]
- 119252056: saoe class I histocompatibility antigen, A alpha chain-like [K06751]
- 119252057: class I histocompatibility antigen, Gogo-B*0201 alpha chain-like isoform X2 [K06751]
- 119252059: patr class I histocompatibility antigen, A-2 alpha chain-like isoform X2 [K06751]
- 119252060: patr class I histocompatibility antigen, A-2 alpha chain-like [K06751]
- 119252067: patr class I histocompatibility antigen, A-2 alpha chain-like isoform X2 [K06751]
- 119252069: patr class I histocompatibility antigen, A-126 alpha chain-like isoform X2 [K06751]
- 119252072: patr class I histocompatibility antigen, A-126 alpha chain-like [K06751]
- 119252075: class I histocompatibility antigen, Gogo-B*0101 alpha chain-like isoform X1 [K06751]
- 119252076: patr class I histocompatibility antigen, A-2 alpha chain-like [K06751]
- 119252098: patr class I histocompatibility antigen, A-2 alpha chain-like [K06751]
- 119252138: HLA class I histocompatibility antigen, B alpha chain-like [K06751]
- 119252140: HLA class I histocompatibility antigen, alpha chain G-like isoform X1 [K06751]
- 119252145: HLA class I histocompatibility antigen, B alpha chain-like isoform X2 [K06751]
- 119252149: patr class I histocompatibility antigen, A-126 alpha chain-like [K06751]
- 119252151: patr class I histocompatibility antigen, A-126 alpha chain-like [K06751]
- 119252154: class I histocompatibility antigen, Gogo-C*0202 alpha chain-like [K06751]
- 119252156: patr class I histocompatibility antigen, A-126 alpha chain-like isoform X1 [K06751]
- 119252157: popy Class I histocompatibility antigen, A-1 alpha chain-like [K06751]
- 119252159: class I histocompatibility antigen, Gogo-B*0103 alpha chain-like isoform X1 [K06751]
- 119252162: patr class I histocompatibility antigen, B-2 alpha chain-like [K06751]
- 119252164: saoe class I histocompatibility antigen, A alpha chain-like isoform X1 [K06751]
- 119252165: HLA class I histocompatibility antigen, alpha chain G-like isoform X2 [K06751]
- 119252167: HLA class I histocompatibility antigen, alpha chain G-like isoform X1 [K06751]
- 119252170: patr class I histocompatibility antigen, A-126 alpha chain-like isoform X1 [K06751]
- 119252172: class I histocompatibility antigen, Gogo-B*0201 alpha chain-like isoform X5 [K06751]
- 119252178: patr class I histocompatibility antigen, A-126 alpha chain-like [K06751]
- 119252180: patr class I histocompatibility antigen, A-108 alpha chain-like [K06751]
- 119252182: patr class I histocompatibility antigen, A-126 alpha chain-like [K06751]
- 119252186: class I histocompatibility antigen, Gogo-OKO alpha chain-like [K06751]
- 119252187: patr class I histocompatibility antigen, A-126 alpha chain-like [K06751]
- 119252189: uncharacterized protein LOC119252189 isoform X3 [K06751]
- 119252191: patr class I histocompatibility antigen, A-126 alpha chain-like isoform X1 [K06751]
- 119252311: popy Class I histocompatibility antigen, A-1 alpha chain-like [K06751]
- 119253123: patr class I histocompatibility antigen, A-2 alpha chain-like [K06751]
- 119253126: patr class I histocompatibility antigen, A-108 alpha chain-like isoform X1 [K06751]
- 119253172: patr class I histocompatibility antigen, A-108 alpha chain-like [K06751]
- 119253179: class I histocompatibility antigen, Gogo-OKO alpha chain-like [K06751]
- 119253184: class I histocompatibility antigen, Gogo-OKO alpha chain-like [K06751]
- 119253185: patr class I histocompatibility antigen, A-2 alpha chain-like [K06751]
- 119253190: patr class I histocompatibility antigen, A-108 alpha chain-like [K06751]
- 119253192: patr class I histocompatibility antigen, A-126 alpha chain-like [K06751]
- 119253199: class I histocompatibility antigen, Gogo-B*0103 alpha chain-like [K06751]
- 119253215: patr class I histocompatibility antigen, A-108 alpha chain-like [K06751]
- 119253216: patr class I histocompatibility antigen, A-108 alpha chain-like [K06751]
- 119253231: patr class I histocompatibility antigen, A-126 alpha chain-like [K06751]
- 119253263: class I histocompatibility antigen, Gogo-B*0103 alpha chain-like [K06751]
- 119253903: class I histocompatibility antigen, Gogo-OKO alpha chain-like isoform X1 [K06751]
- 119253926: HLA class I histocompatibility antigen, alpha chain G-like [K06751]
- 119258418: patr class I histocompatibility antigen, A-2 alpha chain-like isoform X2 [K06751]
- 119258434: class I histocompatibility antigen, Gogo-OKO alpha chain-like isoform X2 [K06751]
- 119258435: class I histocompatibility antigen, Gogo-OKO alpha chain-like [K06751]
- 119251395: LOW QUALITY PROTEIN: HLA class II histocompatibility antigen, DP alpha 1 chain-like [K06752]
- 119252077: boLa class II histocompatibility antigen, DQB*0101 beta chain-like [K06752]
- 119252079: LOW QUALITY PROTEIN: HLA class II histocompatibility antigen, DO beta chain-like [K06752]
- 119252300: H-2 class II histocompatibility antigen, E-S beta chain-like [K06752]
- 119252301: DLA class II histocompatibility antigen, DR-1 beta chain-like [K06752]
- 119252303: SLA class II histocompatibility antigen, DQ haplotype D alpha chain-like [K06752]
- 119252305: LOW QUALITY PROTEIN: HLA class II histocompatibility antigen, DQ beta 2 chain-like [K06752]
- 119252306: boLa class II histocompatibility antigen, DQB*0101 beta chain-like [K06752]
- 119252307: HLA class II histocompatibility antigen, DQ alpha 2 chain-like [K06752]
- 119252309: boLa class II histocompatibility antigen, DQB*0101 beta chain-like [K06752]
- 119252310: SLA class II histocompatibility antigen, DQ haplotype D alpha chain-like [K06752]
- 119252317: SLA class II histocompatibility antigen, DQ haplotype D alpha chain-like [K06752]
- 119252318: HLA class II histocompatibility antigen, DQ beta 1 chain-like isoform X1 [K06752]
- 119252320: HLA class II histocompatibility antigen, DO beta chain [K06752]
- 119252323: HLA class II histocompatibility antigen, DM alpha chain [K06752]
- 119252326: LOW QUALITY PROTEIN: HLA class II histocompatibility antigen, DO alpha chain [K06752]
- 119253063: DLA class II histocompatibility antigen, DR-1 beta chain-like [K06752]
- 119253072: LOW QUALITY PROTEIN: RLA class II histocompatibility antigen, DP alpha-1 chain-like [K06752]
- 119253280: mamu class II histocompatibility antigen, DR alpha chain [K06752]
- 119253282: HLA class II histocompatibility antigen, DM beta chain [K06752]
- 119233556: perforin-1-like [K07818]
- 119233901: perforin-1-like [K07818]
- 119233902: perforin-1-like [K07818]
- PRF1 (119234298): perforin-1 [K07818]
- 119234362: perforin-1-like [K07818]
- 119238019: uncharacterized protein LOC119238019 [K10784]
